Isoprenoid biosynthesis in Allosaccharopolyspora coralli E2A

Genome GCF_009664835.1 (Actinomycetota); 11 of 18 orthologous groups present.

- GlpA, Glycerol-3-phosphate dehydrogenase (COG0578; EC 1.1.5.3): GIY23_RS02685 (WP_154075217.1, 520 aa), GIY23_RS19105 (WP_154077924.1, 502 aa), GIY23_RS19135 (WP_228717744.1, 577 aa)
  a quinone + sn-glycerol 3-phosphate = dihydroxyacetone phosphate + a quinol
- GpsA, Glycerol-3-phosphate dehydrogenase (COG0240; EC 1.1.1.94): GIY23_RS17560 (WP_154077665.1, 336 aa)
  (1) sn-glycerol 3-phosphate + NAD(+) = dihydroxyacetone phosphate + NADH + H(+). (2) sn-glycerol 3-phosphate + NADP(+) = dihydroxyacetone phosphate + NADPH + H(+)
- DAK1, Dihydroxyacetone kinase (COG2376; EC 2.7.1.29;EC 2.7.1.121): GIY23_RS17990 (WP_154077733.1, 211 aa), GIY23_RS17995 (WP_154077734.1, 331 aa)
  dihydroxyacetone + ATP = dihydroxyacetone phosphate + ADP + H(+); dihydroxyacetone + phosphoenolpyruvate = dihydroxyacetone phosphate + pyruvate
- LldD, Isopentenyl-diphosphate delta-isomerase (COG1304; EC 5.3.3.2): GIY23_RS00975 (WP_154074931.1, 404 aa), GIY23_RS02800 (WP_222850224.1, 425 aa), GIY23_RS16605 (WP_154077500.1, 403 aa)
  isopentenyl diphosphate = dimethylallyl diphosphate
- Dxr, 1-deoxy-D-xylulose 5-phosphate reductoisomerase (COG0743; EC 1.1.1.267): GIY23_RS17115 (WP_154077589.1, 427 aa)
  2-C-methyl-D-erythritol 4-phosphate + NADP(+) = 1-deoxy-D-xylulose 5-phosphate + NADPH + H(+)
- IspA, Geranylgeranyl pyrophosphate synthase (COG0142; EC 2.5.1.10): GIY23_RS07790 (WP_187352062.1, 367 aa), GIY23_RS13775 (WP_187351879.1, 359 aa), GIY23_RS20725 (WP_154079014.1, 308 aa)
  isopentenyl diphosphate + (2E)-geranyl diphosphate = (2E,6E)-farnesyl diphosphate + diphosphate
- IspD, 2-C-methyl-D-erythritol 4-phosphate cytidylyltransferase (COG1211; EC 2.7.7.60): GIY23_RS01730 (WP_154075052.1, 235 aa)
  2-C-methyl-D-erythritol 4-phosphate + CTP + H(+) = 4-CDP-2-C-methyl-D-erythritol + diphosphate
- IspE, 4-diphosphocytidyl-2-C-methyl-D-erythritol 2-phosphate synthase (COG1947; EC 2.7.1.148): GIY23_RS03135 (WP_187352121.1, 318 aa)
  4-CDP-2-C-methyl-D-erythritol + ATP = 4-CDP-2-C-methyl-D-erythritol 2-phosphate + ADP + H(+)
- IspF, 2-C-methyl-D-erythritol 2,4-cyclodiphosphate synthase (COG0245; EC 4.6.1.12): GIY23_RS01735 (WP_154075053.1, 159 aa)
  4-CDP-2-C-methyl-D-erythritol 2-phosphate = 2-C-methyl-D-erythritol 2,4-cyclic diphosphate + CMP
- IspG, 4-hydroxy-3-methylbut-2-enyl diphosphate synthase IspG/GcpE (COG0821; EC 1.17.7.1;EC 1.17.7.3): GIY23_RS17105 (WP_154077587.1, 382 aa)
  (2E)-4-hydroxy-3-methylbut-2-enyl diphosphate + 2 oxidized [2Fe-2S]-[ferredoxin] + H2O = 2-C-methyl-D-erythritol 2,4-cyclic diphosphate + 2 reduced [2Fe-2S]-[ferredoxin] + H(+); (2E)-4-hydroxy-3-methylbut-2-enyl diphosphate + oxidized [flavodoxin] + H2O + 2 H(+) = 2-C-methyl-D-erythritol 2,4-cyclic diphosphate + reduced [flavodoxin]
- IspH, 4-Hydroxy-3-methylbut-2-enyl diphosphate reductase IspH (COG0761; EC 1.17.7.4): GIY23_RS03940 (WP_154075411.1, 339 aa)
  (1) isopentenyl diphosphate + 2 oxidized [2Fe-2S]-[ferredoxin] + H2O = (2E)-4-hydroxy-3-methylbut-2-enyl diphosphate + 2 reduced [2Fe-2S]-[ferredoxin] + 2 H(+). (2) dimethylallyl diphosphate + 2 oxidized [2Fe-2S]-[ferredoxin] + H2O = (2E)-4-hydroxy-3-methylbut-2-enyl diphosphate + 2 reduced [2Fe-2S]-[ferredoxin] + 2 H(+)
Not found in this genome: GldA (COG0371), PksG (COG3425), HMG1 (COG1257), ERG12 (COG1577), ERG8 (COG3890), MVD1 (COG3407), Idi (COG1443)
